LPS lipid A biosynthesis in Taylorella asinigenitalis MCE3

Class: Bacterial outer membrane biogenesis. Proteins placed by automatic annotation (unreviewed entries).

Member: UDP-N-acetylglucosamine diphosphorylase (EC 2.7.7.23); glucosamine-1-phosphate N-acetyltransferase (EC 2.3.1.157). Genes: glmU (TASI_0066, G4QD40)
  N-acetyl-alpha-D-glucosamine 1-phosphate + UTP + H(+) = UDP-N-acetyl-alpha-D-glucosamine + diphosphate [RHEA:13509]
  alpha-D-glucosamine 1-phosphate + acetyl-CoA = N-acetyl-alpha-D-glucosamine 1-phosphate + CoA + H(+) [RHEA:13725]
Member: UDP-3-O-(3-hydroxymyristoyl)glucosamine N-acyltransferase (EC 2.3.1.191). Genes: lpxD (TASI_0879, G4Q9N2)
  a UDP-3-O-[(3R)-3-hydroxyacyl]-alpha-D-glucosamine + a (3R)-hydroxyacyl-[ACP] = a UDP-2-N,3-O-bis[(3R)-3-hydroxyacyl]-alpha-D-glucosamine + holo-[ACP] + H(+) [RHEA:53836]
Member: lipid-A-disaccharide synthase (EC 2.4.1.182). Genes: lpxB (TASI_0876, G4Q9M9)
  a lipid X + a UDP-2-N,3-O-bis[(3R)-3-hydroxyacyl]-alpha-D-glucosamine = a lipid A disaccharide + UDP + H(+) [RHEA:67828]
